Organism: Salix brachista. Proteins placed by automatic annotation (unreviewed entries).

Sub-pathway: pyruvate from L-alanine
Step 1 of 1: alanine--glyoxylate transaminase (EC 2.6.1.44); glycine transaminase (EC 2.6.1.4). Genes: DKX38_015053 (A0A5N5L4K1)
  glyoxylate + L-alanine = glycine + pyruvate [RHEA:24248]
  glycine + 2-oxoglutarate = glyoxylate + L-glutamate [RHEA:14089]

Not placed at a step:
Other members. Genes: DKX38_004103 (A0A5N5N9Y0), DKX38_001263 (A0A5N5P3L1)

Pathway: L-alanine degradation via transaminase pathway (amino-acid degradation) in Salix brachista.
